One subsystem of ecModel_batch (Yeast-Species-GEMs, ec_Zygosaccharomyces_rouxii_GEM), a genome-scale metabolic model of Zygosaccharomyces rouxii: 224 reactions and 100 genes (part 1 of 2).

- H2O + oxaloacetate + propionyl-CoA → 2-methylcitrate + CoA + H+ in the mitochondrion. 2-methylcitrate synthase (EC 2.3.3.1), encoded by C5DXE7_ZYGRC.
- 4-(phosphonooxy)-L-threonine + H2O → 4-hydroxy-L-threonine + phosphate in the cytoplasm. 4-hydroxy-L-threonine synthase (EC 4.2.3.1), encoded by C5DVQ5_ZYGRC.
- hydrogen sulfide + O-acetyl-L-serine → acetate + H+ + L-cysteine in the cytoplasm. cysteine synthase (EC 2.5.1.47, 2.5.1.49), encoded by C5E1M5_ZYGRC.
- L-cysteine + O-acetyl-L-homoserine → acetate + H+ + L-cystathionine in the cytoplasm. cystathionine gamma-synthase (EC 2.5.1.48), encoded by C5DRG8_ZYGRC.
- H2O + L-cystathionine → ammonium + L-homocysteine + pyruvate in the cytoplasm. cystathionine b-lyase (EC 4.4.1.8), encoded by ZYRO0G19184g [C5E198_ZYGRC].
- 5-methyltetrahydropteroyltri-L-glutamic acid + L-homocysteine → L-methionine + tetrahydropteroyltri-L-glutamic acid in the cytoplasm. 5-methyltetrahydropteroyltriglutamate-homocysteine S-methyltransferase (EC 2.1.1.14), encoded by C5DQU3_ZYGRC.
- ATP + H2O + L-methionine + 7.21501e-10 prot_C5DZ08 → diphosphate + phosphate + S-adenosyl-L-methionine in the cytoplasm. methionine adenosyltransferase (No1), encoded by C5DZ08_ZYGRC.
- 5-methyltetrahydrofolate + L-homocysteine → H+ + L-methionine + THF in the cytoplasm. methionine synthase (EC 2.1.1.14), encoded by C5DQU3_ZYGRC.
- L-serine + THF → pmet_r_0502 in the cytoplasm. glycine hydroxymethyltransferase (arm), encoded by C5DRK3_ZYGRC or C5DX90_ZYGRC.
- pmet_r_0502 + 1.8519e-05 prot_C5DRK3 → 5,10-methylenetetrahydrofolate + H2O + L-glycine in the cytoplasm. glycine hydroxymethyltransferase (No1), encoded by C5DRK3_ZYGRC.
- 5,10-methylenetetrahydrofolate + H2O + L-glycine → pmet_r_0502_REV in the cytoplasm. glycine hydroxymethyltransferase (reversible) (arm), encoded by C5DRK3_ZYGRC or C5DX90_ZYGRC.
- 1.7581e-05 prot_C5DRK3 + pmet_r_0502_REV → L-serine + THF in the cytoplasm. glycine hydroxymethyltransferase (reversible) (No1), encoded by C5DRK3_ZYGRC.
- L-serine → ammonium + pyruvate in the cytoplasm. L-serine deaminase (EC 4.3.1.17, 4.3.1.19), encoded by C5DZ64_ZYGRC or ZYRO0F15774g [C5DYU2_ZYGRC].
- ATP + bicarbonate + pyruvate + 4.6296e-06 prot_C5DT23 → ADP + H+ + oxaloacetate + phosphate in the cytoplasm. pyruvate carboxylase (No1), encoded by ZYRO0C04818g [C5DT23_ZYGRC].
- L-glutamate + oxaloacetate → pmet_r_0216_REV in the cytoplasm. aspartate transaminase (reversible) (arm), encoded by C5DRL3_ZYGRC or C5DZC7_ZYGRC.
- 4.8393e-07 prot_C5DRL3 + pmet_r_0216_REV → 2-oxoglutarate + L-aspartate in the cytoplasm. aspartate transaminase (reversible) (No1), encoded by C5DRL3_ZYGRC.
- 2-oxoglutarate + H+ + L-glutamine + NADH → 2 L-glutamate + NAD in the cytoplasm. glutamate synthase (NADH2) (EC 1.4.1.14), encoded by C5DQS4_ZYGRC.
- 2-oxoadipic acid + L-glutamate → 2-oxoglutarate + L-2-aminoadipate in the cytoplasm. 2-aminoadipate transaminase (EC 2.6.1.39, 2.6.1.57, 2.6.1.7), encoded by ZYRO0B11088g [C5DRT1_ZYGRC] or C5DT73_ZYGRC or C5E1F8_ZYGRC.
- 2-oxoglutarate + L-phenylalanine → keto-phenylpyruvate + L-glutamate in the cytoplasm. phenylalanine transaminase (EC 2.6.1.39, 2.6.1.57), encoded by C5DT73_ZYGRC.
- keto-phenylpyruvate + L-glutamate → 2-oxoglutarate + L-phenylalanine in the cytoplasm. phenylalanine transaminase (reversible) (EC 2.6.1.39, 2.6.1.57), encoded by C5DT73_ZYGRC.
- 2-oxoglutarate + L-tryptophan → indole-3-pyruvate + L-glutamate in the cytoplasm. tryptophan transaminase (EC 2.6.1.39, 2.6.1.57), encoded by C5DT73_ZYGRC.
- ATP + L-glutamate → ADP + L-gamma-glutamyl phosphate in the cytoplasm. glutamate 5-kinase (EC 2.7.2.11), encoded by C5DU45_ZYGRC.
- H+ + L-gamma-glutamyl phosphate + NADPH → L-glutamic 5-semialdehyde + NADP(+) + phosphate in the cytoplasm. glutamate-5-semialdehyde dehydrogenase (EC 1.2.1.41), encoded by C5DVA5_ZYGRC.
- isocitrate + NADP(+) → pmet_r_0659 in the cytoplasm. isocitrate dehydrogenase (NADP) (arm), encoded by ZYRO0E05016g [C5E4D4_ZYGRC] or C5DRZ2_ZYGRC.
- pmet_r_0659 + 4.7646e-06 prot_C5E4D4 → 2-oxoglutarate + CO2 + NADPH in the cytoplasm. isocitrate dehydrogenase (NADP) (No1), encoded by ZYRO0E05016g [C5E4D4_ZYGRC].
- 2-oxoglutarate + L-2-aminoadipate → 2-oxoadipic acid + L-glutamate in the cytoplasm. 2-aminoadipate transaminase (reversible) (EC 2.6.1.39, 2.6.1.57, 2.6.1.7), encoded by ZYRO0B11088g [C5DRT1_ZYGRC] or C5DT73_ZYGRC or C5E1F8_ZYGRC.
- 3-(imidazol-4-yl)-2-oxopropyl dihydrogen phosphate + L-glutamate → 2-oxoglutarate + L-histidinol phosphate in the cytoplasm. histidinol-phosphate transaminase (EC 2.6.1.9), encoded by C5DPA3_ZYGRC.
- 2-oxoglutarate + L-tyrosine → 3-(4-hydroxyphenyl)pyruvate + L-glutamate in the cytoplasm. tyrosine transaminase (reversible) (EC 2.6.1.39, 2.6.1.57), encoded by C5DT73_ZYGRC.
- 3-(4-hydroxyphenyl)pyruvate + L-glutamate → 2-oxoglutarate + L-tyrosine in the cytoplasm. tyrosine transaminase (EC 2.6.1.39, 2.6.1.57), encoded by C5DT73_ZYGRC.
- 2-oxoglutarate + L-aspartate → pmet_r_0216 in the cytoplasm. aspartate transaminase (arm), encoded by C5DRL3_ZYGRC or C5DZC7_ZYGRC.
- pmet_r_0216 + 8.6266e-07 prot_C5DRL3 → L-glutamate + oxaloacetate in the cytoplasm. aspartate transaminase (No1), encoded by C5DRL3_ZYGRC.
- H+ + L-allysine + L-glutamate + NADPH → H2O + L-saccharopine + NADP(+) in the cytoplasm. saccharopine dehydrogenase (NADP, L-glutamate forming) (EC 1.5.1.10), encoded by C5DWU2_ZYGRC.
- H2O + L-saccharopine + NAD + 1.4775e-05 prot_C5DUQ8 → 2-oxoglutarate + H+ + L-lysine + NADH in the cytoplasm. saccharopine dehydrogenase (NAD, L-lysine forming) (No1), encoded by C5DUQ8_ZYGRC.
- 2-oxoglutarate + L-isoleucine + 2.584e-07 prot_C5E1Q1 → (S)-3-methyl-2-oxopentanoate + L-glutamate in the cytoplasm. isoleucine transaminase (No1), encoded by C5E1Q1_ZYGRC.
- (S)-3-methyl-2-oxopentanoate + L-glutamate + 2.584e-07 prot_C5E1Q1 → 2-oxoglutarate + L-isoleucine in the cytoplasm. isoleucine transaminase (reversible) (No1), encoded by C5E1Q1_ZYGRC.
- 2-oxoglutarate + erythro-4-hydroxy-L-glutamic acid + 8.6266e-07 prot_C5DRL3 → 4-hydroxy-2-oxoglutarate + L-glutamate in the cytoplasm. L-erythro-4-hydroxyglutamate:2-oxoglutarate aminotransferase (No1), encoded by C5DRL3_ZYGRC.
- ammonium + ATP + L-glutamate + 3.9124e-05 prot_C5E113 → ADP + H+ + L-glutamine + phosphate in the cytoplasm. glutamine synthetase (No1), encoded by C5E113_ZYGRC.
- chorismate + L-glutamine → anthranilate + H+ + L-glutamate + pyruvate in the cytoplasm. anthranilate synthase (EC 4.1.3.27), encoded by C5DQU0_ZYGRC and C5DZ89_ZYGRC.
- anthranilate + PRPP → diphosphate + N-(5-phospho-beta-D-ribosyl)anthranilate in the cytoplasm. anthranilate phosphoribosyltransferase (EC 2.4.2.18), encoded by C5DY18_ZYGRC.
- N-(5-phospho-beta-D-ribosyl)anthranilate → 1-(2-carboxyphenylamino)-1-deoxy-D-ribulose 5-phosphate in the cytoplasm. phosphoribosylanthranilate isomerase (EC 5.3.1.24), encoded by C5DPN7_ZYGRC.
- 1-(2-carboxyphenylamino)-1-deoxy-D-ribulose 5-phosphate + H+ → 1-C-(indol-3-yl)glycerol 3-phosphate + CO2 + H2O in the cytoplasm. indole-3-glycerol-phosphate synthase (EC 4.1.1.48, 4.1.3.27), encoded by C5DZ89_ZYGRC.
- 1-C-(indol-3-yl)glycerol 3-phosphate + L-serine + 0.012456 prot_C5E048 → glyceraldehyde 3-phosphate + H2O + L-tryptophan in the cytoplasm. tryptophan synthase (indoleglycerol phosphate) (No1), encoded by C5E048_ZYGRC.
- glyceraldehyde 3-phosphate + sedoheptulose 7-phosphate → D-xylulose 5-phosphate + ribose-5-phosphate in the cytoplasm. transketolase 1 (reversible) (EC 2.2.1.1), encoded by ZYRO0C16632g [C5DUG8_ZYGRC].
- D-xylulose 5-phosphate + ribose-5-phosphate → glyceraldehyde 3-phosphate + sedoheptulose 7-phosphate in the cytoplasm. transketolase 1 (EC 2.2.1.1), encoded by ZYRO0C16632g [C5DUG8_ZYGRC].
- D-fructose 6-phosphate + glyceraldehyde 3-phosphate → D-erythrose 4-phosphate + D-xylulose 5-phosphate in the cytoplasm. transketolase 2 (reversible) (EC 2.2.1.1), encoded by ZYRO0C16632g [C5DUG8_ZYGRC].
- D-erythrose 4-phosphate + D-xylulose 5-phosphate → D-fructose 6-phosphate + glyceraldehyde 3-phosphate in the cytoplasm. transketolase 2 (EC 2.2.1.1), encoded by ZYRO0C16632g [C5DUG8_ZYGRC].
- ATP + D-fructose 6-phosphate → pmet_r_0886 in the cytoplasm. phosphofructokinase (arm), encoded by C5DRF9_ZYGRC or C5DVS9_ZYGRC.
- pmet_r_0886 + 7.7809e-07 prot_C5DRF9 → ADP + D-fructose 1,6-bisphosphate + H+ in the cytoplasm. phosphofructokinase (No1), encoded by C5DRF9_ZYGRC.
- D-fructose 1,6-bisphosphate + 4.3066e-06 prot_C5E4J1 → dihydroxyacetone phosphate + glyceraldehyde 3-phosphate in the cytoplasm. fructose-bisphosphate aldolase (No1), encoded by C5E4J1_ZYGRC.
- dihydroxyacetone phosphate + 5.5556e-07 prot_C5E0G0 → glyceraldehyde 3-phosphate in the cytoplasm. triose-phosphate isomerase (No1), encoded by C5E0G0_ZYGRC.
- glyceraldehyde 3-phosphate + NAD + phosphate + 9.5785e-06 prot_C5E0E4 → 1,3-bisphospho-D-glycerate + H+ + NADH in the cytoplasm. glyceraldehyde-3-phosphate dehydrogenase (No1), encoded by C5E0E4_ZYGRC.
- 1,3-bisphospho-D-glycerate + 5.2411e-07 prot_C5DTS1 → 2,3-bisphospho-D-glyceric acid + H+ in the cytoplasm. diphosphoglyceromutase (No1), encoded by C5DTS1_ZYGRC.
- 2,3-bisphospho-D-glyceric acid + H+ + 5.2411e-07 prot_C5DTS1 → 1,3-bisphospho-D-glycerate in the cytoplasm. diphosphoglyceromutase (reversible) (No1), encoded by C5DTS1_ZYGRC.
- 1,3-bisphospho-D-glycerate + ADP + 2.8842e-07 prot_C5E496 → 3-phosphonato-D-glycerate(3-) + ATP in the cytoplasm. phosphoglycerate kinase (No1), encoded by C5E496_ZYGRC.
- 3-phosphonato-D-glycerate(3-) + NAD + 2.3304e-08 prot_C5DTI9 → 3-phospho-hydroxypyruvate + H+ + NADH in the cytoplasm. phosphoglycerate dehydrogenase (No1), encoded by C5DTI9_ZYGRC.
- 3-phospho-hydroxypyruvate + L-glutamate + 1.225e-05 prot_C5DWG5 → 2-oxoglutarate + 3-phospho-serine in the cytoplasm. phosphoserine transaminase (No1), encoded by C5DWG5_ZYGRC.
- 2-oxoglutarate + L-leucine + 3.0933e-07 prot_C5E1Q1 → 4-methyl-2-oxopentanoate + L-glutamate in the cytoplasm. leucine transaminase (No1), encoded by C5E1Q1_ZYGRC.
- 4-methyl-2-oxopentanoate + L-glutamate + 2.584e-07 prot_C5E1Q1 → 2-oxoglutarate + L-leucine in the cytoplasm. leucine transaminase (reversible) (No1), encoded by C5E1Q1_ZYGRC.
- 2-oxoglutarate + L-valine + 2.2474e-07 prot_C5E1Q1 → 3-methyl-2-oxobutanoate + L-glutamate in the cytoplasm. valine transaminase (No1), encoded by C5E1Q1_ZYGRC.
- 3-methyl-2-oxobutanoate + acetyl-CoA + H2O → 2-isopropylmalate + CoA + H+ in the cytoplasm. 2-isopropylmalate synthase (EC 2.3.3.13), encoded by C5DRM6_ZYGRC or ZYRO0C05324g [C5DT42_ZYGRC].
- 2-isopropylmalate + 2.9965e-05 prot_C5E063 → 2-isopropylmaleic acid + H2O in the cytoplasm. 2-isopropylmalate hydratase (reversible) (No1), encoded by C5E063_ZYGRC.
- 2-isopropylmaleic acid + H2O + 2.9965e-05 prot_C5E063 → 2-isopropylmalate in the cytoplasm. 2-isopropylmalate hydratase (No1), encoded by C5E063_ZYGRC.
- 2-isopropylmaleic acid + H2O + 2.9965e-05 prot_C5E063 → (2R,3S)-3-isopropylmalate in the cytoplasm. 3-isopropylmalate dehydratase (reversible) (No1), encoded by C5E063_ZYGRC.
- (2R,3S)-3-isopropylmalate + 2.9965e-05 prot_C5E063 → 2-isopropylmaleic acid + H2O in the cytoplasm. 3-isopropylmalate dehydratase (No1), encoded by C5E063_ZYGRC.
- (2R,3S)-3-isopropylmalate + NAD + 3.0694e-05 prot_Q96WI0 → (2S)-2-isopropyl-3-oxosuccinate + H+ + NADH in the cytoplasm. 3-isopropylmalate dehydrogenase (No1), encoded by LEU3 [LEU3_ZYGRC].
- (2S)-2-isopropyl-3-oxosuccinate + H+ + 2.2474e-07 prot_C5E1Q1 → 4-methyl-2-oxopentanoate + CO2 in the cytoplasm. 2-oxo-4-methyl-3-carboxypentanoate decarboxylation (No1), encoded by C5E1Q1_ZYGRC.
- 3-methyl-2-oxobutanoate + L-glutamate + 2.584e-07 prot_C5E1Q1 → 2-oxoglutarate + L-valine in the cytoplasm. valine transaminase (reversible) (No1), encoded by C5E1Q1_ZYGRC.
- 3-phospho-serine + H2O → L-serine + phosphate in the cytoplasm. phosphoserine phosphatase (L-serine) (EC 3.1.3.3), encoded by C5DX25_ZYGRC.
- L-homocysteine + L-serine + 1.292e-05 prot_C5DZT7 → H2O + L-cystathionine in the cytoplasm. cystathionine beta-synthase (No1), encoded by C5DZT7_ZYGRC.
- H2O + L-cystathionine → 2-oxobutanoate + ammonium + L-cysteine in the cytoplasm. cystathionine g-lyase (EC 4.4.1.1), encoded by C5DVD2_ZYGRC.
- L-cysteine + O-succinyl-L-homoserine → H+ + L-cystathionine + succinate in the cytoplasm. O-succinylhomoserine lyase (L-cysteine) (EC 4.4.1.1), encoded by C5DRG8_ZYGRC or C5DVD2_ZYGRC.
- H+ + L-cystathionine + succinate → L-cysteine + O-succinyl-L-homoserine in the cytoplasm. O-succinylhomoserine lyase (L-cysteine) (reversible) (EC 4.4.1.1), encoded by C5DRG8_ZYGRC or C5DVD2_ZYGRC.
- 3-phosphonato-D-glycerate(3-) → pmet_r_0893 in the cytoplasm. phosphoglycerate mutase (arm), encoded by ZYRO0A05896g [C5DPT2_ZYGRC] or C5DTS1_ZYGRC.
- pmet_r_0893 + 5.2411e-07 prot_C5DPT2 → 2-phospho-D-glyceric acid in the cytoplasm. phosphoglycerate mutase (No1), encoded by ZYRO0A05896g [C5DPT2_ZYGRC].
- 2-phospho-D-glyceric acid → H2O + phosphoenolpyruvate in the cytoplasm. enolase (EC 4.2.1.11), encoded by C5DTW4_ZYGRC.
- H2O + phosphoenolpyruvate → 2-phospho-D-glyceric acid in the cytoplasm. enolase (reversible) (EC 4.2.1.11), encoded by C5DTW4_ZYGRC.
- 2-phospho-D-glyceric acid → pmet_r_0893_REV in the cytoplasm. phosphoglycerate mutase (reversible) (arm), encoded by ZYRO0A05896g [C5DPT2_ZYGRC] or C5DTS1_ZYGRC.
- 5.2411e-07 prot_C5DPT2 + pmet_r_0893_REV → 3-phosphonato-D-glycerate(3-) in the cytoplasm. phosphoglycerate mutase (reversible) (No1), encoded by ZYRO0A05896g [C5DPT2_ZYGRC].
- 3-phosphonato-D-glycerate(3-) + ATP + 7.8468e-07 prot_C5E496 → 1,3-bisphospho-D-glycerate + ADP in the cytoplasm. phosphoglycerate kinase (reversible) (No1), encoded by C5E496_ZYGRC.
- 1,3-bisphospho-D-glycerate + H+ + NADH + 3.7742e-06 prot_C5E0E4 → glyceraldehyde 3-phosphate + NAD + phosphate in the cytoplasm. glyceraldehyde-3-phosphate dehydrogenase (reversible) (No1), encoded by C5E0E4_ZYGRC.
- glyceraldehyde 3-phosphate + sedoheptulose 7-phosphate + 1.213e-05 prot_C5DNZ5 → D-erythrose 4-phosphate + D-fructose 6-phosphate in the cytoplasm. transaldolase (No1), encoded by ZYRO0A12914g [C5DNZ5_ZYGRC].
- D-erythrose 4-phosphate + H2O + phosphoenolpyruvate + 2.3742e-05 prot_C5DX11 → 7-phospho-2-dehydro-3-deoxy-D-arabino-heptonic acid + phosphate in the cytoplasm. 3-deoxy-D-arabino-heptulosonate 7-phosphate synthetase (No1), encoded by C5DX11_ZYGRC.
- 7-phospho-2-dehydro-3-deoxy-D-arabino-heptonic acid + 2.2222e-06 prot_C5DVG6 → 3-dehydroquinate + phosphate in the cytoplasm. 3-dehydroquinate synthase (No1), encoded by ARO1 [ARO1_ZYGRC].
- 3-dehydroquinate + 2.2222e-06 prot_C5DVG6 → 3-dehydroshikimate + H2O in the cytoplasm. 3-dehydroquinate dehydratase (No1), encoded by ARO1 [ARO1_ZYGRC].
- 3-dehydroshikimate + H+ + NADPH + 2.898e-06 prot_C5DVG6 → NADP(+) + shikimate in the cytoplasm. shikimate dehydrogenase (No1), encoded by ARO1 [ARO1_ZYGRC].
- ATP + shikimate + 0.00018519 prot_C5DVG6 → 3-phosphoshikimic acid + ADP + H+ in the cytoplasm. shikimate kinase (No1), encoded by ARO1 [ARO1_ZYGRC].
- 3-phosphoshikimic acid + phosphoenolpyruvate + 8.2672e-06 prot_C5DVG6 → 5-O-(1-carboxyvinyl)-3-phosphoshikimic acid + phosphate in the cytoplasm. 3-phosphoshikimate 1-carboxyvinyltransferase (No1), encoded by ARO1 [ARO1_ZYGRC].
- 5-O-(1-carboxyvinyl)-3-phosphoshikimic acid + 0.00031928 prot_C5DPE2 → chorismate + phosphate in the cytoplasm. chorismate synthase (No1), encoded by C5DPE2_ZYGRC.
- chorismate + 7.6947e-07 prot_C5DUE5 → prephenate in the cytoplasm. chorismate mutase (No1), encoded by C5DUE5_ZYGRC.
- H+ + prephenate → CO2 + H2O + keto-phenylpyruvate in the cytoplasm. prephenate dehydratase (EC 4.2.1.51), encoded by C5DSU3_ZYGRC.
- D-erythrose 4-phosphate + dihydroxyacetone phosphate + 0.13889 prot_C5E4J1 → sedoheptulose 1,7-bisphosphate in the cytoplasm. sedoheptulose 1,7-bisphosphate D-glyceraldehyde-3-phosphate-lyase (reversible) (No1), encoded by C5E4J1_ZYGRC.
- sedoheptulose 1,7-bisphosphate → phosphate + sedoheptulose 7-phosphate in the cytoplasm. sedoheptulose bisphosphatase (EC 3.1.3.37), encoded by C5DV40_ZYGRC.
- ATP + sedoheptulose 7-phosphate → pmet_r_0887 in the cytoplasm. phosphofructokinase (s7p) (arm), encoded by C5DRF9_ZYGRC or C5DVS9_ZYGRC.
- 7.7809e-07 prot_C5DRF9 + pmet_r_0887 → ADP + H+ + sedoheptulose 1,7-bisphosphate in the cytoplasm. phosphofructokinase (s7p) (No1), encoded by C5DRF9_ZYGRC.
- sedoheptulose 1,7-bisphosphate + 0.092593 prot_C5E4J1 → D-erythrose 4-phosphate + dihydroxyacetone phosphate in the cytoplasm. sedoheptulose 1,7-bisphosphate D-glyceraldehyde-3-phosphate-lyase (No1), encoded by C5E4J1_ZYGRC.
- D-erythrose 4-phosphate + D-fructose 6-phosphate + 1.213e-05 prot_C5DNZ5 → glyceraldehyde 3-phosphate + sedoheptulose 7-phosphate in the cytoplasm. transaldolase (reversible) (No1), encoded by ZYRO0A12914g [C5DNZ5_ZYGRC].
- dihydroxyacetone phosphate + glyceraldehyde 3-phosphate + 0.13889 prot_C5E4J1 → D-fructose 1,6-bisphosphate in the cytoplasm. fructose-bisphosphate aldolase (reversible) (No1), encoded by C5E4J1_ZYGRC.
- glyceraldehyde 3-phosphate + 1.6633e-08 prot_C5E0G0 → dihydroxyacetone phosphate in the cytoplasm. triose-phosphate isomerase (reversible) (No1), encoded by C5E0G0_ZYGRC.
- D-glyceraldehyde + dihydroxyacetone phosphate + 0.13889 prot_C5E4J1 → D-fructose 1-phosphate in the cytoplasm. D-fructose 1-phosphate D-glyceraldehyde-3-phosphate-lyase (reversible) (No1), encoded by C5E4J1_ZYGRC.
- D-fructose 1-phosphate + 4.5687e-05 prot_C5E4J1 → D-glyceraldehyde + dihydroxyacetone phosphate in the cytoplasm. D-fructose 1-phosphate D-glyceraldehyde-3-phosphate-lyase (No1), encoded by C5E4J1_ZYGRC.
- 7.7809e-07 prot_C5DVS9 + pmet_r_0887 → ADP + H+ + sedoheptulose 1,7-bisphosphate in the cytoplasm. phosphofructokinase (s7p) (No2), encoded by C5DVS9_ZYGRC.
- 5.2411e-07 prot_C5DTS1 + pmet_r_0893_REV → 3-phosphonato-D-glycerate(3-) in the cytoplasm. phosphoglycerate mutase (reversible) (No2), encoded by C5DTS1_ZYGRC.
- ADP + H+ + phosphoenolpyruvate + 1.1973e-06 prot_C5DV84 → ATP + pyruvate in the cytoplasm. pyruvate kinase (No1), encoded by C5DV84_ZYGRC.
- 5.2411e-07 prot_C5DTS1 + pmet_r_0893 → 2-phospho-D-glyceric acid in the cytoplasm. phosphoglycerate mutase (No2), encoded by C5DTS1_ZYGRC.
- pmet_r_0886 + 7.7809e-07 prot_C5DVS9 → ADP + D-fructose 1,6-bisphosphate + H+ in the cytoplasm. phosphofructokinase (No2), encoded by C5DVS9_ZYGRC.
- D-xylulose 5-phosphate + 2.1368e-07 prot_C5DV34 → D-ribulose 5-phosphate in the cytoplasm. ribulose 5-phosphate 3-epimerase (reversible) (No1), encoded by C5DV34_ZYGRC.
- D-ribulose 5-phosphate → ribose-5-phosphate in the cytoplasm. ribose-5-phosphate isomerase (EC 5.3.1.6), encoded by C5E421_ZYGRC.
- ATP + ribose-5-phosphate → AMP + H+ + PRPP in the cytoplasm. phosphoribosylpyrophosphate synthetase (EC 2.7.6.1), encoded by (C5DS15_ZYGRC and ZYRO0B03322g [C5DQV6_ZYGRC]) or (C5DS15_ZYGRC and C5DQQ9_ZYGRC) or (ZYRO0B03322g [C5DQV6_ZYGRC] and C5DR16_ZYGRC).
- ATP + PRPP → 5-phosphoribosyl-ATP + diphosphate in the cytoplasm. ATP phosphoribosyltransferase (EC 2.4.2.17), encoded by C5DWQ6_ZYGRC.
- 5-phosphoribosyl-ATP + H2O → 1-(5-phosphoribosyl)-5'-AMP + diphosphate + H+ in the cytoplasm. phosphoribosyl-ATP pyrophosphatase (EC 1.1.1.23, 3.5.4.19, 3.6.1.31), encoded by C5DZ22_ZYGRC.
- 1-(5-phosphoribosyl)-5'-AMP + H2O → 1-(5-phospho-D-ribosyl)-5-[(5-phospho-D-ribosylamino)methylideneamino]imidazole-4-carboxamide in the cytoplasm. phosphoribosyl-AMP cyclohydrolase (EC 1.1.1.23, 3.5.4.19, 3.6.1.31), encoded by C5DZ22_ZYGRC.
- 1-(5-phospho-D-ribosyl)-5-[(5-phospho-D-ribosylamino)methylideneamino]imidazole-4-carboxamide + 8.6806e-06 prot_C5DWL4 → 5-[(5-phospho-1-deoxy-D-ribulos-1-ylamino)methylideneamino]-1-(5-phospho-D-ribosyl)imidazole-4-carboxamide in the cytoplasm. 1-(5-phosphoribosyl)-5-[(5-phosphoribosylamino)methylideneamino)imidazole-4-carboxamide isomerase (No1), encoded by C5DWL4_ZYGRC.
- 5-[(5-phospho-1-deoxy-D-ribulos-1-ylamino)methylideneamino]-1-(5-phospho-D-ribosyl)imidazole-4-carboxamide + L-glutamine + 2.3742e-05 prot_C5E1L8 → AICAR + D-erythro-1-(imidazol-4-yl)glycerol 3-phosphate + H+ + L-glutamate in the cytoplasm. Imidazole-glycerol-3-phosphate synthase (No1), encoded by C5E1L8_ZYGRC.
- D-erythro-1-(imidazol-4-yl)glycerol 3-phosphate + 0.00010753 prot_Q9UVE1 → 3-(imidazol-4-yl)-2-oxopropyl dihydrogen phosphate + H2O in the cytoplasm. imidazoleglycerol-phosphate dehydratase (No1), encoded by HIS7 [HIS7_ZYGRC].

Subsystem: Biosynthesis of amino acids